# Lipid metabolism > fatty acid metabolism > mitochondrial fatty acid synthase (mtFAS) system > malonyl-CoA synthetase (mtMCS)

Organism: Beta vulgaris subsp. vulgaris
Source: MapMan bin assignment (MapMan store resource 534)

Genes assigned to this bin (1):
- bv9_221350_zimi

Identifier: 5.1.5.3
Parent bin: Lipid metabolism > fatty acid metabolism > mitochondrial fatty acid synthase (mtFAS) system
